Glycolysis in Melittangium boletus DSM 14713

Genome GCF_002305855.1 (Myxococcota); 10 of 18 orthologous groups present.

- Pgi, Glucose-6-phosphate isomerase (COG0166; EC 5.3.1.9): MEBOL_RS19965 (WP_095978931.1, 530 aa)
- PfkA, 6-phosphofructokinase, ATP- or PPi-dependent (COG0205; EC 2.7.1.11;EC 2.7.1.90): MEBOL_RS10295 (WP_095977253.1, 345 aa), MEBOL_RS23685 (WP_095979579.1, 448 aa)
- RbsK, 6-phosphofructokinase, ribokinase family (COG0524; EC 2.7.1.11): MEBOL_RS00400 (WP_095975562.1, 328 aa), MEBOL_RS12450 (WP_095977638.1, 322 aa), MEBOL_RS14585 (WP_095977998.1, 305 aa), MEBOL_RS30630 (WP_095980754.1, 322 aa), MEBOL_RS37195 (WP_095981848.1, 307 aa)
- FbaB, Fructose bisphosphate aldolase, class IA (COG1830; EC 4.1.2.13): MEBOL_RS37050 (WP_095981826.1, 307 aa)
- TpiA, Triosephosphate isomerase (COG0149; EC 5.3.1.1): MEBOL_RS01765 (WP_095975783.1, 259 aa)
- GapA, Glyceraldehyde-3-phosphate dehydrogenase (COG0057; EC 1.2.1.12): MEBOL_RS01775 (WP_095975785.1, 336 aa)
- Pgk, 3-phosphoglycerate kinase (COG0126; EC 2.7.2.3): MEBOL_RS01770 (WP_095975784.1, 396 aa)
- GpmA, Phosphoglycerate mutase, BPG-dependent (COG0588; EC 5.4.2.11): MEBOL_RS13415 (WP_095977801.1, 201 aa)
- Eno, Enolase (COG0148; EC 4.2.1.11): MEBOL_RS39860 (WP_095982306.1, 431 aa)
- PykF, Pyruvate kinase (COG0469; EC 2.7.1.40): MEBOL_RS09785 (WP_095977165.1, 476 aa), MEBOL_RS34525 (WP_095983182.1, 466 aa)
Not found in this genome: Glk (COG0837), Hxk (COG5026), OxdD (COG2140), Pfk2 (COG4809), Fba (COG0191), Fba1 (COG3588), GpmI (COG0696), ApgM (COG3635)
